Trehalose biosynthesis in Streptomyces variegatus

Class: Glycan biosynthesis. Proteins placed by automatic annotation (unreviewed entries).

Member: trehalose-phosphatase (EC 3.1.3.12). Genes: UK15_13700 (A0A0M2GS84)
  alpha,alpha-trehalose 6-phosphate + H2O = alpha,alpha-trehalose + phosphate [RHEA:23420]
Other members. Genes: UK15_27580 (A0A0M2GKQ5)
